Amine and polyamine biosynthesis

Organism: Brachypodium distachyon
Source: Plant Reactome R-BDI-5096066; GO: amine biosynthetic process (GO:0009309)

Inferred computationally, by protein orthology, from the curated rice pathway; names of forms and residue numbers follow that pathway's proteins.

Parent pathway: Metabolism and regulation
Contains the pathways:
- Putrescine biosynthesis I
- Putrescine biosynthesis II
- Spermine biosynthesis
- Spermidine biosynthesis
- Allantoin degradation

Members (sub-pathways included) (14): BRADI_5g26410v3, LOC100821031, LOC100821425, LOC100821811, LOC100821874, LOC100831302, LOC100831817, LOC100831880, LOC100832540, LOC100835283, LOC100836497, LOC100839183, LOC100840924, LOC100846264